L-arabinose degradation via L-ribulose in Budvicia aquatica

Class: Carbohydrate degradation. Proteins placed by automatic annotation (unreviewed entries).

Sub-pathway: D-xylulose 5-phosphate from L-arabinose (bacterial route)
Step 1 of 3: L-arabinose isomerase (EC 5.3.1.4). Genes: araA (CRN84_20920, A0A2C6CY59)
  beta-L-arabinopyranose = L-ribulose [RHEA:14821]
Step 2 of 3: ribulokinase (EC 2.7.1.16). Genes: araB (CRN84_20925, A0A2C6C5K1)
  D-ribulose + ATP = D-ribulose 5-phosphate + ADP + H(+) [RHEA:17601]
  L-ribulose + ATP = L-ribulose 5-phosphate + ADP + H(+) [RHEA:22072]
